EMBL GEMs Jeotgalicoccus saudimassiliensis 13MG44 air: Valine, leucine and isoleucine degradation
Organism: Jeotgalicoccus saudimassiliensis 13MG44 air
3 reactions and 3 genes.
The model file names no subsystems; reactions are grouped by the subsystem or pathway that their identifiers have in BiGG, VMH, KEGG or MetaCyc, so a group may be only a fragment of its pathway.

1. 2-oxoisovalerate dehydrogenase (acylating; 4-methyl-2-oxopentaoate) (OIVD1r), EC 1.2.1.25
   4-Methyl-2-oxopentanoate + CoA + NAD+ -> CO2 + NADH + Isovaleryl-CoA  (cytosol)
   Genes: WP_035808723.1 and WP_035808725.1 and WP_035808726.1

2. 2-oxoisovalerate dehydrogenase (acylating; 3-methyl-2-oxobutanoate) (OIVD2), EC 1.2.1.25
   3-Methyl-2-oxobutanoate + CoA + NAD+ -> CO2 + NADH + Isobutyryl-CoA  (cytosol)
   Genes: WP_035808723.1 and WP_035808725.1 and WP_035808726.1

3. 2-oxoisovalerate dehydrogenase (acylating; 3-methyl-2-oxopentanoate) (OIVD3), EC 1.2.1.25
   (S)-3-Methyl-2-oxopentanoate + CoA + NAD+ -> CO2 + NADH + 2-Methylbutanoyl-CoA  (cytosol)
   Genes: WP_035808723.1 and WP_035808725.1 and WP_035808726.1

Genes: WP_035808723.1, WP_035808725.1, WP_035808726.1